Pathway: Biosynthesis of unsaturated fatty acids - Streptomyces albus
KEGG pathway sals01040
Organism: Streptomyces albus (Prokaryotes > Bacteria > Actinomycetota > Streptomyces)
Projected from a reference pathway through KEGG orthologs, so not all of it need apply to this organism.
Class: Metabolism > Lipid metabolism

Reactions
* Palmitoyl-CoA => Hexadecanoic acid. Palmitoyl-CoA + H2O <=> CoA + Hexadecanoic acid (R01274, EC 3.1.2.20). Catalysed by acyl-CoA thioesterase II: SLNWT_2251, SLNWT_5003, SLNWT_6659.
* Octadecanoyl-[acyl-carrier protein] => Oleoyl-[acyl-carrier protein]. Octadecanoyl-[acyl-carrier protein] + 2 Reduced ferredoxin + Oxygen + 2 H+ <=> Oleoyl-[acyl-carrier protein] + 2 Oxidized ferredoxin + 2 H2O (R03370, EC 1.14.19.2). Catalysed by acyl-[acyl-carrier protein] desaturase: SLNWT_0409.
* Stearoyl-CoA => Oleoyl-CoA. Stearoyl-CoA + 2 Ferrocytochrome b5 + Oxygen + 2 H+ <=> Oleoyl-CoA + 2 Ferricytochrome b5 + 2 H2O (R02222, EC 1.14.19.1). Catalysed by stearoyl-CoA desaturase (Delta-9 desaturase): SLNWT_4461.
* Palmitoyl-CoA => Palmitoleoyl-CoA. Palmitoyl-CoA + 2 Ferrocytochrome b5 + Oxygen + 2 H+ <=> Palmitoleoyl-CoA + 2 Ferricytochrome b5 + 2 H2O (R12173, EC 1.14.19.1). Catalysed by stearoyl-CoA desaturase (Delta-9 desaturase): SLNWT_4461.
